Organism: Magnolia biondii
Source: MapMan bin assignment (PLAZA 5.0)

Component BLOS1 (3):
MBI07_g35969_MAGBIO, MBI15_g06972_MAGBIO, MBI15_g36803_MAGBIO

MapMan bin: Vesicle trafficking > endocytic trafficking > Retromer-mediated protein recycling > BLOC-1 regulatory complex
Identifier: 22.4.2.4
Parent bin: Vesicle trafficking > endocytic trafficking > Retromer-mediated protein recycling
Child terms with annotated genes: Vesicle trafficking > endocytic trafficking > Retromer-mediated protein recycling > BLOC-1 regulatory complex > component BLOS1 (3)
